Lipoarabinomannan (LAM) biosynthesis - Mycobacterium florentinum
KEGG pathway mfj00571
Organism: Mycobacterium florentinum (Prokaryotes > Bacteria > Actinomycetota > Mycobacterium)
Genes are placed on KEGG's reference pathway by orthology. The organism may not use every step.
Class: Metabolism > Glycan biosynthesis and metabolism

[Reactions]
* Tetraacylated phosphatidyl-myo-inositol dimannoside => Tetraacylated phosphatidyl-myo-inositol trimannoside. GDP-D-mannose + Tetraacylated phosphatidyl-myo-inositol dimannoside <=> GDP + Tetraacylated phosphatidyl-myo-inositol trimannoside (R11995, EC 2.4.1.-). Catalysed by alpha-1,6-mannosyltransferase: MFLOJ_58620.
* beta-D-Mannosylphosphodecaprenol + Triacylated phosphatidyl-myo-inositol tetramannoside => Triacylated phosphatidyl-myo-inositol pentamannoside. beta-D-Mannosylphosphodecaprenol + Triacylated phosphatidyl-myo-inositol tetramannoside <=> Decaprenol phosphate + Triacylated phosphatidyl-myo-inositol pentamannoside (R11997, EC 2.4.1.-). Catalysed by alpha-1,2-mannosyltransferase: pimE (MFLOJ_48220).
* beta-D-Mannosylphosphodecaprenol + Tetraacylated phosphatidyl-myo-inositol tetramannoside => Tetraacylated phosphatidyl-myo-inositol pentamannoside. beta-D-Mannosylphosphodecaprenol + Tetraacylated phosphatidyl-myo-inositol tetramannoside <=> Decaprenol phosphate + Tetraacylated phosphatidyl-myo-inositol pentamannoside (R11998, EC 2.4.1.-). Catalysed by alpha-1,2-mannosyltransferase: pimE.
* GDP-D-mannose + 1-Phosphatidyl-D-myo-inositol => Phosphatidyl-myo-inositol monomannoside. GDP-D-mannose + 1-Phosphatidyl-D-myo-inositol <=> GDP + Phosphatidyl-myo-inositol monomannoside (R12038, EC 2.4.1.345). Catalysed by phosphatidyl-myo-inositol alpha-mannosyltransferase: pimA (MFLOJ_13100).
* Phosphatidyl-myo-inositol monomannoside => Triacylated phosphatidyl-myo-inositol monomannoside. Acyl-CoA + Phosphatidyl-myo-inositol monomannoside <=> CoA + Triacylated phosphatidyl-myo-inositol monomannoside (R12039, EC 2.3.1.265). Catalysed by phosphatidylinositol dimannoside acyltransferase: MFLOJ_13110.
* Triacylated phosphatidyl-myo-inositol monomannoside => Triacylated phosphatidyl-myo-inositol dimannoside. GDP-D-mannose + Triacylated phosphatidyl-myo-inositol monomannoside <=> GDP + Triacylated phosphatidyl-myo-inositol dimannoside (R12041, EC 2.4.1.346). Catalysed by phosphatidyl-myo-inositol dimannoside synthase: MFLOJ_01340.
* Triacylated phosphatidyl-myo-inositol dimannoside => Triacylated phosphatidyl-myo-inositol trimannoside. GDP-D-mannose + Triacylated phosphatidyl-myo-inositol dimannoside <=> GDP + Triacylated phosphatidyl-myo-inositol trimannoside (R11994, EC 2.4.1.-). Catalysed by alpha-1,6-mannosyltransferase: MFLOJ_58620.
* Phosphatidyl-myo-inositol monomannoside => Phosphatidyl-myo-inositol dimannoside. GDP-D-mannose + Phosphatidyl-myo-inositol monomannoside <=> GDP + Phosphatidyl-myo-inositol dimannoside (R12040, EC 2.4.1.346). Catalysed by phosphatidyl-myo-inositol dimannoside synthase: MFLOJ_01340.
* Phosphatidyl-myo-inositol dimannoside => Triacylated phosphatidyl-myo-inositol dimannoside. Acyl-CoA + Phosphatidyl-myo-inositol dimannoside <=> CoA + Triacylated phosphatidyl-myo-inositol dimannoside (R12042, EC 2.3.1.265). Catalysed by phosphatidylinositol dimannoside acyltransferase: MFLOJ_13110.

[Other genes on the map]
* embC (MFLOJ_36660): arabinosyltransferase C [K11387; EC 2.4.2.-]
* MFLOJ_13930: membrane protein [K16647; EC 2.4.2.47]
